# Amoebiasis - Cricetulus griseus (Chinese hamster)
KEGG pathway cge05146
Organism: Cricetulus griseus (Chinese hamster) (Eukaryotes > Animals > Mammals > Rodents)
Projected from a reference pathway through KEGG orthologs, so not all of it need apply to this organism.
Class: Human Diseases > Infectious disease: parasitic

Entamoeba histolytica, an extracellular protozoan parasite is a human pathogen that invades the intestinal epithelium. Infection occurs on ingestion of contaminated water and food. The pathogenesis of amoebiasis begins with parasite attachment and disruption of the intestinal mucus layer, followed by apoptosis of host epithelial cells. Intestinal tissue destruction causes severe dysentery and ulcerations in amoebic colitis. Several amoebic proteins such as lectins, cysteine proteineases, and amoebapores are associated with the invasion process. The parasite can cause extraintestinal infection like amoebic liver abscess by evading immune response.

Interactions and regulation (reference wiring, genes placed by orthology):
Hspb1 indirectly inhibits Nfkb1/Rela.
Gnaq group (Gnaq, Gna11, Gna15, 100762675 [GNA14]) indirectly activates Plcb1 group (Plcb1, Plcb3, Plcb2, Plcb4).
Plcb1 group activates Prkca/Prkcb/Prkcg via Diacylglycerol.
Gnas/Gnal/103158534 [GNAS] indirectly activates Adcy1.
Il1b activates Il1r1/Il1r2.
Il1r1/Il1r2 indirectly activates Nfkb1/Rela.
The complex of Cd14 + Tlr2/Tlr4 indirectly activates Nfkb1/Rela.
Itgb2/Itgam activates Pik3r1 group (Pik3r1, Pik3r2, Pik3ca, Pik3cb, Pik3cd, 100774067 [PIK3R1_2_3]).
Pik3r1 group indirectly activates Hydrogen peroxide.
Prdx1/113833620 [PRDX1]/113834954 [PRDX1] inhibits Hydrogen peroxide.
Serpinb10 group (Serpinb10, 100757562 [SERPINB], 100758135 [SERPINB], 100762176 [SERPINB]) inhibits 100767270 [CTSG].

Genes:
Pik3ca (100689251): phosphatidylinositol 4,5-bisphosphate 3-kinase catalytic subunit alpha isoform isoform X1 [K00922; EC 2.7.1.153]
Pik3cb (100689252): phosphatidylinositol 4,5-bisphosphate 3-kinase catalytic subunit beta isoform isoform X2 [K00922; EC 2.7.1.153]
Pik3cd (100769225): phosphatidylinositol 4,5-bisphosphate 3-kinase catalytic subunit delta isoform isoform X2 [K00922; EC 2.7.1.153]
100767270: cathepsin G [K01319; EC 3.4.21.20]
Arg1 (100750727): arginase-1 isoform X1 [K01476; EC 3.5.3.1]
Arg2 (100760459): arginase-2, mitochondrial [K01476; EC 3.5.3.1]
Casp3 (100689061): caspase-3 [K02187; EC 3.4.22.56]
Nfkb1 (100770607): nuclear factor NF-kappa-B p105 subunit isoform X3 [K02580]
Pik3r1 (100750761): phosphatidylinositol 3-kinase regulatory subunit alpha isoform X1 [K02649]
Pik3r2 (100771181): phosphatidylinositol 3-kinase regulatory subunit beta isoform X2 [K02649]
100774067: phosphatidylinositol 3-kinase regulatory subunit gamma isoform X1 [K02649]
Prkca (100766006): protein kinase C alpha type isoform X2 [K02677; EC 2.7.11.13]
Tnf (100764780): tumor necrosis factor isoform X1 [K03156]
C8a (100774244): complement component C8 alpha chain [K03997]
C8b (100773949): complement component C8 beta chain isoform X1 [K03998]
C8g (100763555): complement component C8 gamma chain isoform X2 [K03999]
C9 (100774096): complement component C9 [K04000]
Prkacb (100767097): cAMP-dependent protein kinase catalytic subunit beta isoform X2 [K04345; EC 2.7.11.11]
Prkaca (100768997): cAMP-dependent protein kinase catalytic subunit alpha isoform X2 [K04345; EC 2.7.11.11]
Il1r1 (100758740): interleukin-1 receptor type 1 [K04386]
Il1r2 (100759030): interleukin-1 receptor type 2 [K04387]
Cd14 (100757057): monocyte differentiation antigen CD14 [K04391]
Hspb1 (100763481): heat shock protein beta-1 isoform X2 [K04455]
Il1b (100775079): interleukin-1 beta [K04519]
Gnas (100689067): guanine nucleotide-binding protein G(s) subunit alpha [K04632]
103158534: neuroendocrine secretory protein 55 [K04632]
Gnal (100760304): guanine nucleotide-binding protein G(olf) subunit alpha isoform X2 [K04633]
Gnaq (100689066): guanine nucleotide-binding protein G(q) subunit alpha [K04634]
Gna11 (100689065): guanine nucleotide-binding protein subunit alpha-11 [K04635]
100762675: guanine nucleotide-binding protein subunit alpha-14 isoform X2 [K04636]
Gna15 (100761285): guanine nucleotide-binding protein subunit alpha-15 isoform X2 [K04637]
Ifng (100768486): interferon gamma isoform X2 [K04687]
Rela (100763542): transcription factor p65 isoform X4 [K04735]
Il6 (100689186): interleukin-6 [K05405]
Il12a (100760602): interleukin-12 subunit alpha [K05406]
Il12b (100764758): interleukin-12 subunit beta [K05425]
Csf2 (100765221): granulocyte-macrophage colony-stimulating factor [K05427]
Il10 (100759320): interleukin-10 isoform X1 [K05443]
Cxcl1 (100689059): growth-regulated alpha protein precursor [K05505]
Cxcl3 (100689100): C-X-C motif chemokine 3 precursor [K05505]
Lamc1 (100761564): laminin subunit gamma-1 isoform X2 [K05635]
Lamb1 (100757343): laminin subunit beta-1 isoform X1 [K05636]
Lama1 (100765555): laminin subunit alpha-1 isoform X2 [K05637]
100771923: laminin subunit alpha-2 isoform X3 [K05637]
Actn1 (100755831): alpha-actinin-1 isoform X2 [K05699]
Actn4 (100766890): alpha-actinin-4 isoform X2 [K05699]
Vcl (100759958): vinculin isoform X2 [K05700]
Fn1 (100751189): fibronectin isoform X1 [K05717]
Ptk2 (100759464): focal adhesion kinase 1 isoform X5 [K05725; EC 2.7.10.2]
Plcb1 (100751979): 1-phosphatidylinositol 4,5-bisphosphate phosphodiesterase beta-1 isoform X2 [K05858; EC 3.1.4.11]
Plcb3 (100760134): 1-phosphatidylinositol 4,5-bisphosphate phosphodiesterase beta-3 isoform X2 [K05858; EC 3.1.4.11]
Plcb2 (100760731): 1-phosphatidylinositol 4,5-bisphosphate phosphodiesterase beta-2 [K05858; EC 3.1.4.11]
Plcb4 (100770957): 1-phosphatidylinositol 4,5-bisphosphate phosphodiesterase beta-4 isoform X1 [K05858; EC 3.1.4.11]
Col1a1 (100759814): collagen alpha-1(I) chain [K06236]
Col1a2 (100766269): collagen alpha-2(I) chain isoform X2 [K06236]
100756006: collagen alpha-4(IV) chain isoform X2 [K06237]
Col4a1 (100757740): collagen alpha-1(IV) chain isoform X4 [K06237]
100772575: collagen alpha-5(IV) chain isoform X2 [K06237]
100772869: collagen alpha-6(IV) chain isoform X3 [K06237]
Col4a3 (103158667): collagen alpha-3(IV) chain isoform X2 [K06237]
Col4a2 (107976999): collagen alpha-2(IV) chain isoform X2 [K06237]
Lama3 (100755004): laminin subunit alpha-3 isoform X3 [K06240]
Lama5 (100755091): laminin subunit alpha-5 [K06240]
Lama4 (100757321): laminin subunit alpha-4 isoform X1 [K06241]
Lamb2 (100762566): laminin subunit beta-2 isoform X1 [K06243]
Lamb3 (100763082): laminin subunit beta-3 [K06244]
Lamc2 (100765048): laminin subunit gamma-2 isoform X2 [K06246]
Lamc3 (100751974): laminin subunit gamma-3 isoform X2 [K06247]
100763497: antigen-presenting glycoprotein CD1d isoform X1 [K06448]
Itgam (100758889): integrin alpha-M isoform X2 [K06461]
Itgb2 (100756135): integrin beta-2 [K06464]
113831730: uncharacterized protein LOC113831730 [K06856]
113831736: immunoglobulin heavy variable 3-48 [K06856]
113838236: uncharacterized protein LOC113838236 [K06856]
Rab5a (100772343): ras-related protein Rab-5A [K07887]
Rab5b (100768837): ras-related protein Rab-5B [K07888]
Rab5c (100754413): ras-related protein Rab-5C [K07889]
Rab7a (100763105): ras-related protein Rab-7a [K07897; EC 3.6.5.2]
Rab7b (100756922): ras-related protein Rab-7b [K07898]
Adcy1 (100764561): adenylate cyclase type 1 [K08041; EC 4.6.1.1]
Tlr2 (100771475): LOW QUALITY PROTEIN: toll-like receptor 2 [K10159]
Tlr4 (100689329): toll-like receptor 4 precursor [K10160]
Muc2 (100769711): LOW QUALITY PROTEIN: mucin-2 isoform X2 [K10955]
Nos2 (100760062): nitric oxide synthase, inducible isoform X2 [K13241; EC 1.14.13.39]
Prdx1 (100689332): peroxiredoxin-1 [K13279; EC 1.11.1.24]
113833620: peroxiredoxin-1-like [K13279; EC 1.11.1.24]
113834954: peroxiredoxin-1-like [K13279; EC 1.11.1.24]
Tgfb1 (100773359): transforming growth factor beta-1 proprotein isoform X2 [K13375]
Tgfb2 (100774918): transforming growth factor beta-2 proprotein isoform X1 [K13376]
Tgfb3 (100756831): transforming growth factor beta-3 proprotein isoform X1 [K13377]
100757562: serpin B9 [K13963]
100758135: serpin B9 [K13963]
100762176: serpin B6-like isoform X2 [K13963]
Serpinb10 (100762984): serpin B10 isoform X3 [K13963]
Prkcb (100760922): protein kinase C beta type isoform X2 [K19662; EC 2.7.11.13]
Prkcg (100762950): protein kinase C gamma type isoform X2 [K19663; EC 2.7.11.13]
Col3a1 (100753589): collagen alpha-1(III) chain isoform X3 [K19720]
